# Protein export - Sulfurimonas marina
KEGG pathway smax03060
Organism: Sulfurimonas marina (Prokaryotes > Bacteria > Campylobacterota > Sulfurimonas)
Genes are placed on KEGG's reference pathway by orthology. The organism may not use every step.
Only part of this genome's gene assignments is listed here.
Class: Genetic Information Processing > Folding, sorting and degradation

[Genes]
- secA (FJR03_05975): preprotein translocase subunit SecA [K03070; EC 7.4.2.8]
- secD (FJR03_08540): preprotein translocase subunit SecD [K03072]
- secE (FJR03_01360): preprotein translocase subunit SecE [K03073]
- secF (FJR03_08535): preprotein translocase subunit SecF [K03074]
- secG (FJR03_11300): preprotein translocase subunit SecG [K03075]
- secY (FJR03_01105): preprotein translocase subunit SecY [K03076]
- lepB (FJR03_05505): signal peptidase I [K03100; EC 3.4.21.89]
- FJR03_11155: lipoprotein signal peptidase [K03101; EC 3.4.23.36]
- FJR03_09155: signal recognition particle protein [K03106; EC 3.6.5.4]
- ftsY (FJR03_07570): fused signal recognition particle receptor [K03110]
- tatC (FJR03_02180): sec-independent protein translocase protein TatC [K03118]
- yajC (FJR03_08545): preprotein translocase subunit YajC [K03210]
- yidC (FJR03_02355): YidC/Oxa1 family membrane protein insertase [K03217]
